93221.13 (emmamglass/ProbioticsAndWomensHealth): Sesquiterpenoid and triterpenoid biosynthesis
Organism: Pandoraea pulmonicola
7 reactions and 4 genes.
The model file names no subsystems; reactions are grouped by the subsystem or pathway that their identifiers have in BiGG, VMH, KEGG or MetaCyc, so a group may be only a fragment of its pathway.
Gene identifiers with a prefix, such as mtun:MTUNDRAET4_2106, appear to be sequence matches in KEGG and can belong to other species.

- Supraene + H2O -> 22-Hopanol in the cytosol. squalene mutase (cyclizing) (EC 4.2.1.129), encoded by mtun:MTUNDRAET4_2106 or plh:VT85_20580 or ppul:RO07_16105.
- Supraene -> Diploptene in the cytosol. squalene mutase (cyclizing) (EC 5.4.99.17), encoded by mtun:MTUNDRAET4_2106 or plh:VT85_20580 or ppul:RO07_16105.
- epi-Isozizaene + NADPH + O2 + H+ <-> (5S)-Albaflavenol + H2O + NADP in the cytosol. (+)-Epi-Isozizaene,Nadph:Oxygen Oxidoreductase (5S-Hydroxylating) (EC 1.14.13.106), encoded by salf:SMD44_05800.
- NADPH + O2 + H+ + (5S)-Albaflavenol <-> Albaflavenone + 2 H2O + NADP in the cytosol. (5S)-Albaflavenol,Nadph:Oxygen 5-Oxidoreductase (EC 1.14.13.106), encoded by salf:SMD44_05800.
- NADPH + O2 + H+ + (5R)-Albaflavenol <-> 2 H2O + NADP + Albaflavenone in the cytosol. (5R)-Albaflavenol,Nadph:Oxygen 5-Oxidoreductase (EC 1.14.13.106), encoded by salf:SMD44_05800.
- NADPH + O2 + H+ + epi-Isozizaene <-> (5R)-Albaflavenol + H2O + NADP in the cytosol. (+)-Epi-Isozizaene,Nadph:Oxygen Oxidoreductase (5R-Hydroxylating) (EC 1.14.13.106), encoded by salf:SMD44_05800.
- Farnesyldiphosphate -> beta-Farnesene + PPi + H+ in the cytosol. (2E,6E)-Farnesyl-Diphosphate Diphosphate-Lyase [(E)-Beta-Farnesene-Forming] (EC 4.2.3.47), encoded by salf:SMD44_05800.